NADH dehydrogenase in Sinorhizobium meliloti 1021

Genome GCF_000006965.1 (Alphaproteobacteria); 15 of 15 orthologous groups present.

- NuoB, NADH:ubiquinone oxidoreductase 20 kD subunit (chain B) or related Fe-S oxidoreductase (COG0377; EC 7.1.1.2): SM_RS06445 (WP_003531828.1, 192 aa), SM_RS28880 (WP_010967801.1, 167 aa)
- NuoD, NADH:ubiquinone oxidoreductase 49 kD subunit (chain D) (COG0649; EC 7.1.1.2): SM_RS06455 (WP_003531832.1, 396 aa), SM_RS28870 (WP_010967799.1, 404 aa)
- NuoK, NADH:ubiquinone oxidoreductase subunit 11 or 4L (chain K) (COG0713; EC 7.1.1.2): SM_RS06500 (WP_003531854.1, 102 aa), SM_RS28915 (WP_003526959.1, 100 aa)
- NuoA, NADH:ubiquinone oxidoreductase subunit 3 (chain A) (COG0838; EC 7.1.1.2): SM_RS06440 (WP_003531826.1, 121 aa), SM_RS28885 (WP_010967802.1, 121 aa)
- NuoJ, NADH:ubiquinone oxidoreductase subunit 6 (chain J) (COG0839; EC 7.1.1.2): SM_RS06495 (WP_003531851.1, 204 aa), SM_RS28920 (WP_010967808.1, 166 aa)
- NuoC, NADH:ubiquinone oxidoreductase 27 kD subunit (chain C) (COG0852; EC 7.1.1.2): SM_RS06450 (WP_010969144.1, 201 aa), SM_RS28875 (WP_010967800.1, 182 aa)
- NuoH, NADH:ubiquinone oxidoreductase subunit 1 (chain H) (COG1005; EC 7.1.1.2): SM_RS06485 (WP_003531848.1, 347 aa), SM_RS28840 (WP_010967793.1, 328 aa)
- NuoN, NADH:ubiquinone oxidoreductase subunit 2 (chain N) (COG1007; EC 7.1.1.2): SM_RS06515 (WP_010969150.1, 480 aa), SM_RS28890 (WP_010967803.1, 479 aa)
- NuoM, NADH:ubiquinone oxidoreductase subunit 4 (chain M) (COG1008; EC 7.1.1.2): SM_RS06510 (WP_003531857.1, 503 aa), SM_RS28895 (WP_010967804.1, 491 aa)
- NuoL, Membrane H+-translocase/NADH:ubiquinone oxidoreductase subunit 5 (chain L)/Multisubunit Na+/H+ antiporter, MnhA subunit (COG1009; EC 7.1.1.2): SM_RS05065 (WP_010968975.1, 791 aa), SM_RS06505 (WP_003531855.1, 664 aa), SM_RS14890 (WP_010970284.1, 999 aa)
- NuoG, NADH dehydrogenase/NADH:ubiquinone oxidoreductase 75 kD subunit (chain G) (COG1034; EC 7.1.1.2): SM_RS06480 (WP_010969148.1, 693 aa)
- NuoI, Formate hydrogenlyase subunit 6/NADH:ubiquinone oxidoreductase 23 kD subunit (chain I) (COG1143; EC 7.1.1.2): SM_RS06490 (WP_003531850.1, 163 aa), SM_RS27035 (WP_010967437.1, 105 aa), SM_RS28845 (WP_010967794.1, 188 aa)
- NuoF, NADH:ubiquinone oxidoreductase, NADH-binding 51 kD subunit (chain F) (COG1894; EC 7.1.1.2): SM_RS06470 (WP_003531839.1, 434 aa), SM_RS15420 (WP_010970350.1, 518 aa), SM_RS28860 (WP_010967797.1, 421 aa)
- NuoE, NADH:ubiquinone oxidoreductase 24 kD subunit (chain E) (COG1905; EC 7.1.1.2): SM_RS06465 (WP_010969146.1, 275 aa), SM_RS15425 (WP_003530346.1, 159 aa), SM_RS28865 (WP_010967798.1, 168 aa)
- NDUFA12, NADH:ubiquinone oxidoreductase NDUFA12 subunit (Leigh syndrome) (COG3761): SM_RS06705 (WP_003533066.1, 131 aa)
